One subsystem of EMBL GEMs Streptomyces griseoplanus NRRL B 3064, a genome-scale metabolic model of Streptomyces griseoplanus NRRL B 3064: 123 reactions and 124 genes.
The model file names no subsystems; reactions are grouped by the subsystem or pathway that their identifiers have in BiGG, VMH, KEGG or MetaCyc, so a group may be only a fragment of its pathway.

- 5'-Deoxyadenosine + H2O → 5'-deoxyribose + Adenine in the cytosol. 5'-deoxyadenosine nuclosidase, no gene assigned.
- Chorismate + L-Glutamine → 4-amino-4-deoxychorismate + L-Glutamate in the cytosol. 4-amino-4-deoxychorismate synthase (EC 2.6.1.85), encoded by WP_055586085.1 and WP_055589722.1.
- 4-amino-4-deoxychorismate → 4-Aminobenzoate + H+ + Pyruvate in the cytosol. 4-aminobenzoate synthase (EC 4.1.3.38), encoded by WP_079063286.1.
- 4-Aminobenzoate + 6-hydroxymethyl-dihydropterin pyrophosphate → Dihydropteroate + Diphosphate in the cytosol. Dihydropteroate synthase (EC 2.5.1.15), encoded by WP_055587266.1 or WP_055588491.1.
- ATP + Dihydropteroate + L-Glutamate → ADP + 7,8-Dihydrofolate + H+ + Phosphate in the cytosol. Dihydrofolate synthase (EC 6.3.2.17), encoded by WP_055588372.1.
- 7,8-Dihydrofolate + H+ + NADPH ⇌ NADP+ + 5,6,7,8-Tetrahydrofolate in the cytosol. Dihydrofolate reductase (EC 1.5.1.3), no gene assigned.
- Glyceraldehyde 3-phosphate + H+ + Pyruvate → CO2 + 1-deoxy-D-xylulose 5-phosphate in the cytosol. 1-deoxy-D-xylulose 5-phosphate synthase (EC 2.2.1.7), encoded by WP_055590302.1.
- 1-deoxy-D-xylulose 5-phosphate + H+ + NADPH → 2-C-methyl-D-erythritol 4-phosphate + NADP+ in the cytosol. 1-deoxy-D-xylulose reductoisomerase (EC 1.1.1.267), no gene assigned.
- 2-C-methyl-D-erythritol 4-phosphate + CTP + H+ → 4-(cytidine 5'-diphospho)-2-C-methyl-D-erythritol + Diphosphate in the cytosol. 2-C-methyl-D-erythritol 4-phosphate cytidylyltransferase (EC 2.7.7.60), encoded by WP_079063002.1.
- 4-(cytidine 5'-diphospho)-2-C-methyl-D-erythritol + ATP → 2-phospho-4-(cytidine 5'-diphospho)-2-C-methyl-D-erythritol + ADP + H+ in the cytosol. 4-(cytidine 5'-diphospho)-2-C-methyl-D-erythritol kinase (EC 2.7.1.148), encoded by WP_055590275.1.
- 2-phospho-4-(cytidine 5'-diphospho)-2-C-methyl-D-erythritol → 2-C-methyl-D-erythritol 2,4-cyclodiphosphate + CMP in the cytosol. 2-C-methyl-D-erythritol 2,4-cyclodiphosphate synthase (EC 4.6.1.12), encoded by WP_055587289.1.
- 2-C-methyl-D-erythritol 2,4-cyclodiphosphate + NADH → 1-hydroxy-2-methyl-2-(E)-butenyl 4-diphosphate + H2O + NAD+ in the cytosol. 2C-methyl-D-erythritol 2,4 cyclodiphosphate dehydratase, encoded by WP_055588161.1.
- H+ + 1-hydroxy-2-methyl-2-(E)-butenyl 4-diphosphate + NADH → Dimethylallyl diphosphate + H2O + NAD+ in the cytosol. 1-hydroxy-2-methyl-2-(E)-butenyl 4-diphosphate reductase (dmpp) (EC 1.17.1.2), encoded by WP_055590336.1 or WP_079063014.1.
- Dimethylallyl diphosphate + Isopentenyl diphosphate → Geranyl diphosphate + Diphosphate in the cytosol. Dimethylallyltranstransferase (EC 2.5.1.1), encoded by WP_055588159.1 or WP_055589258.1.
- Geranyl diphosphate + Isopentenyl diphosphate → Farnesyl diphosphate + Diphosphate in the cytosol. Geranyltranstransferase (EC 2.5.1.10), encoded by WP_055587372.1 or WP_055588166.1 or WP_055589258.1.
- Farnesyl diphosphate + H2O + Protoheme → Heme O + Diphosphate in the cytosol. Heme O synthase (EC 2.5.1.-), no gene assigned.
- Farnesyl diphosphate + 5 Isopentenyl diphosphate → All-trans-Octaprenyl diphosphate + 5 Diphosphate in the cytosol. Octaprenyl pyrophosphate synthase (EC 2.5.1.90), encoded by WP_055588281.1.
- 1,4-Dihydroxy-2-naphthoate + H+ + All-trans-Octaprenyl diphosphate → 2-Demethylmenaquinol 8 + CO2 + Diphosphate in the cytosol. 1,4-dihydroxy-2-naphthoate octaprenyltransferase (EC 2.5.1.74), encoded by WP_055588638.1 and WP_055589793.1.
- 2-Demethylmenaquinol 8 + S-Adenosyl-L-methionine → S-Adenosyl-L-homocysteine + H+ + Menaquinol 8 in the cytosol. S-adenosylmethione:2-demthylmenaquinole methyltransferase (menaquinone 8) (EC 2.1.1.163), encoded by WP_055585355.1 or WP_055587207.1 or WP_055591453.1.
- Isopentenyl diphosphate ⇌ Dimethylallyl diphosphate in the cytosol. Isopentenyl-diphosphate D-isomerase (EC 5.3.3.2), encoded by WP_055588150.1 or WP_055590385.1.
- H+ + 1-hydroxy-2-methyl-2-(E)-butenyl 4-diphosphate + NADH → H2O + Isopentenyl diphosphate + NAD+ in the cytosol. 1-hydroxy-2-methyl-2-(E)-butenyl 4-diphosphate reductase (ipdp) (EC 1.17.1.2), encoded by WP_055590336.1 or WP_079063014.1.
- 1-deoxy-D-xylulose 5-phosphate + NAD+ + O-Phospho-4-hydroxy-L-threonine → CO2 + H+ + 2 H2O + NADH + Pyridoxine 5'-phosphate + Phosphate in the cytosol. Pyridoxine 5'-phosphate synthase, no gene assigned.
- O2 + Pyridoxine 5'-phosphate → Hydrogen peroxide + Pyridoxal 5'-phosphate in the cytosol. Pyridoxine 5'-phosphate oxidase (EC 1.4.3.5), encoded by WP_063796176.1.
- D-Alanine + Pyridoxal 5'-phosphate → Pyridoxamine 5'-phosphate + Pyruvate in the cytosol. D-alanine transaminase, encoded by WP_079063229.1.
- H2O + Pyridoxamine 5'-phosphate → Phosphate + Pyridoxamine in the cytosol. Hypothetical enyme (EC 3.1.3.74), encoded by WP_055590753.1.
- H2O + O2 + Pyridoxamine 5'-phosphate → Hydrogen peroxide + Ammonium + Pyridoxal 5'-phosphate in the cytosol. Pyridoxamine 5'-phosphate oxidase (EC 1.4.3.5), encoded by WP_063796176.1.
- L-Alanine + Pyridoxal 5'-phosphate → Pyridoxamine 5'-phosphate + Pyruvate in the cytosol. Alanine transaminase, encoded by WP_079063229.1.
- H2O + Pyridoxal 5'-phosphate → Phosphate + Pyridoxal in the cytosol. Pyridoxal 5-phosphate phosphatase (EC 3.1.3.74), encoded by WP_055588719.1 or WP_055590753.1 or WP_055590984.1.
- ATP + Pyridoxal → ADP + H+ + Pyridoxal 5'-phosphate in the cytosol. Pyridoxal kinase (EC 2.7.1.35), no gene assigned.
- H2O + Pyridoxine 5'-phosphate → Phosphate + Pyridoxine in the cytosol. Pyridoxine 5-phosphate phosphatase (EC 3.1.3.74), encoded by WP_055588719.1 or WP_055590753.1.
- ATP + L-Cysteine + 1-deoxy-D-xylulose 5-phosphate + L-Tyrosine → 4-Methyl-5-(2-phosphoethyl)-thiazole + L-Alanine + AMP + CO2 + H+ + H2O + Diphosphate + 4-Hydroxy-benzyl alcohol in the cytosol. Thiazole phosphate synthesis, encoded by WP_055589253.1 or WP_055589254.1.
- 2-Methyl-4-amino-5-hydroxymethylpyrimidine diphosphate + 4-Methyl-5-(2-phosphoethyl)-thiazole + H+ → Diphosphate + Thiamin monophosphate in the cytosol. Thiamine-phosphate diphosphorylase (EC 2.5.1.3), encoded by WP_055589184.1 or WP_055589257.1.
- ATP + Thiamin monophosphate → ADP + Thiamine diphosphate in the cytosol. Thiamine-phosphate kinase (EC 2.7.4.16), encoded by WP_055585573.1.
- 2 H2O + Thiamine diphosphate → H+ + 2 Phosphate + Thiamin in the cytosol. Acidphosphatase (EC 3.1.3.2), encoded by WP_055590328.1.
- ATP + L-Glutamate + TRNA (Glu) → AMP + L-Glutamyl-tRNA(Glu) + Diphosphate in the cytosol. Glutamyl-tRNA synthetase (EC 6.1.1.24), no gene assigned.
- L-Glutamyl-tRNA(Glu) + H+ + NADPH → L-Glutamate 1-semialdehyde + NADP+ + TRNA (Glu) in the cytosol. Glutamyl-tRNA reductase (EC 1.2.1.70), encoded by WP_055589814.1.
- L-Glutamate 1-semialdehyde ⇌ 5-Amino-4-oxopentanoate in the cytosol. Glutamate-1-semialdehyde aminotransferase (EC 5.4.3.8), encoded by WP_055589804.1 or WP_079062911.1.
- 2 5-Amino-4-oxopentanoate → H+ + 2 H2O + Porphobilinogen in the cytosol. Porphobilinogen synthase (EC 4.2.1.24), encoded by WP_055589812.1.
- H2O + 4 Porphobilinogen → Hydroxymethylbilane + 4 Ammonium in the cytosol. Hydroxymethylbilane synthase (EC 4.3.1.8), encoded by WP_055587982.1 or WP_055589822.1.
- Hydroxymethylbilane → H2O + Uroporphyrinogen III in the cytosol. Uroporphyrinogen-III synthase (EC 4.2.1.75), encoded by WP_055589813.1.
- 2 S-Adenosyl-L-methionine + Uroporphyrinogen III → 2 S-Adenosyl-L-homocysteine + Dihydrosirohydrochlorin + H+ in the cytosol. Uroporphyrinogen methyltransferase (EC 2.1.1.107), encoded by WP_055588342.1.
- Dihydrosirohydrochlorin + NAD+ → H+ + NADH + Sirohydrochlorin in the cytosol. Sirohydrochlorin dehydrogenase (NAD) (EC 1.3.1.76), encoded by WP_055588342.1.
- Fe2+ + Sirohydrochlorin → 3 H+ + Siroheme in the cytosol. Sirohydrochlorin ferrochelatase (EC 4.99.1.4), encoded by WP_055588342.1.
- Dihydrosirohydrochlorin + NAD+ → H+ + NADH + Sirohydrochlorin 2 in the cytosol. SHCHD3, encoded by WP_055588342.1.
- 4 H+ + Uroporphyrinogen III → 4 CO2 + Coproporphyrinogen III in the cytosol. Uroporphyrinogen decarboxylase (uroporphyrinogen III) (EC 4.1.1.37), no gene assigned.
- Coproporphyrinogen III + 2 H+ + O2 → 2 CO2 + 2 H2O + Protoporphyrinogen IX in the cytosol. Coproporphyrinogen oxidase (O2 required) (EC 1.3.3.3), encoded by WP_055589417.1.
- 1.5 O2 + Protoporphyrinogen IX → 3 H2O + Protoporphyrin in the cytosol. Protoporphyrinogen oxidase (aerobic) (EC 1.3.3.4), encoded by WP_055589272.1 or WP_079062830.1.
- Fe2+ + Protoporphyrin → 2 H+ + Protoheme in the cytosol. Ferrochelatase (EC 4.99.1.1), encoded by WP_055585903.1.
- L-Glutamate + 2-Oxo-3-hydroxy-4-phosphobutanoate ⇌ 2-Oxoglutarate + O-Phospho-4-hydroxy-L-threonine in the cytosol. O-Phospho-4-hydroxy-L-threonine:2-oxoglutarate aminotransferase (EC 2.6.1.52), encoded by WP_055588289.1.
- H2O + O-Phospho-4-hydroxy-L-threonine → 4-Hydroxy-L-threonine + Phosphate in the cytosol. 4-Hydroxy-L-threonine synthase (EC 4.2.3.1), encoded by WP_055589844.1.
- 4-Hydroxy-L-threonine + ATP → ADP + H+ + O-Phospho-4-hydroxy-L-threonine in the cytosol. 4-Hydroxy-L-threonine kinase (EC 2.7.1), no gene assigned.
- 2-Demethylmenaquinone 8 + S-Adenosyl-L-methionine → S-Adenosyl-L-homocysteine + H+ + Menaquinone 8 in the cytosol. S-adenosylmethione:2-demethylmenaquinone methyltransferase, encoded by WP_055587207.1 or WP_079062733.1.
- 5-amino-1-(5-phospho-D-ribosyl)imidazole + H2O → 4-Amino-2-methyl-5-phosphomethylpyrimidine + 2 Formate + 4 H+ in the cytosol. 4-amino-2-methyl-5-phosphomethylpyrimidine synthetase, encoded by WP_055590905.1.
- 4-Amino-2-methyl-5-phosphomethylpyrimidine + ATP → 2-Methyl-4-amino-5-hydroxymethylpyrimidine diphosphate + ADP in the cytosol. Phosphomethylpyrimidine kinase (EC 2.7.4.7), encoded by WP_055589184.1.
- 5-amino-1-(5-phospho-D-ribosyl)imidazole + H2O + NAD+ → 4-Amino-2-methyl-5-phosphomethylpyrimidine + 2 Formate + 3 H+ + NADH in the cytosol. 4-amino-2-methyl-5-phosphomethylpyrimidine synthetase, encoded by WP_055590905.1.
- L-Aspartate + H+ → Beta-Alanine + CO2 in the cytosol. Aspartate 1-decarboxylase (EC 4.1.1.15), encoded by WP_079063069.1 or WP_079063228.1.
- Beta-Alanine + ATP + (R)-Pantoate → AMP + H+ + (R)-Pantothenate + Diphosphate in the cytosol. Pantothenate synthase (EC 6.3.2.1), encoded by WP_055590552.1 or WP_063796010.1.
- ATP + (R)-Pantothenate → D-4'-Phosphopantothenate + ADP + H+ in the cytosol. Pantothenate kinase (EC 2.7.1.33), encoded by WP_055587186.1 or WP_055588477.1.
- D-4'-Phosphopantothenate + CTP + L-Cysteine → N-((R)-4-Phosphopantothenoyl)-L-cysteine + CMP + H+ + Diphosphate in the cytosol. Phosphopantothenate-cysteine ligase (EC 6.3.2.5), encoded by WP_055591085.1.
- N-((R)-4-Phosphopantothenoyl)-L-cysteine + H+ → CO2 + Pantetheine 4'-phosphate in the cytosol. Phosphopantothenoylcysteine decarboxylase (EC 4.1.1.36), encoded by WP_055591085.1.
- ATP + H+ + Pantetheine 4'-phosphate → Dephospho-CoA + Diphosphate in the cytosol. Pantetheine-phosphate adenylyltransferase (EC 2.7.7.3), encoded by WP_055587808.1 or WP_055589178.1.
- ATP + Dephospho-CoA → ADP + CoA + H+ in the cytosol. Dephospho-CoA kinase (EC 2.7.1.24), encoded by WP_055590332.1.
- L-Aspartate + Fumarate → H+ + Iminoaspartate + Succinate in the cytosol. L-aspartate oxidase (EC 1.5.99), encoded by WP_055588478.1.
- Dihydroxyacetone phosphate + Iminoaspartate → 2 H2O + Phosphate + Quinolinate in the cytosol. Quinolinate synthase (EC 2.5.1.72), encoded by WP_055591116.1.
- 2 H+ + 5-Phospho-alpha-D-ribose 1-diphosphate + Quinolinate → CO2 + Nicotinate D-ribonucleotide + Diphosphate in the cytosol. Nicotinate-nucleotide diphosphorylase (carboxylating) (EC 2.4.2.19), encoded by WP_055588507.1.
- Dethiobiotin + 2 Sulfur ⇌ Biotin + Hydrogen sulfide in the cytosol. Biotin synthase (EC 2.8.1.6), encoded by WP_055588031.1.
- ATP + Cobinamide + H+ ⇌ Adenosyl cobinamide + Inorganic triphosphate in the cytosol. Cobinamide adenyltransferase (EC 2.5.1.17), encoded by WP_055591218.1.
- ATP + Cob(I)alamin + H+ ⇌ Adenosylcobalamin + Inorganic triphosphate in the cytosol. Cob(I)alamin adenosyltransferase (EC 2.5.1.17), encoded by WP_055591218.1.
- ATP + Cobinamide + H2O → Adenosyl cobinamide + Phosphate + Diphosphate in the cytosol. Cobinamide adenyltransferase, no gene assigned.
- ATP + Cob(I)alamin + H2O → Adenosylcobalamin + Phosphate + Diphosphate in the cytosol. Cob(I)alamin adenosyltransferase (EC 2.5.1.17), no gene assigned.
- Chorismate → 4-Hydroxybenzoate + Pyruvate in the cytosol. Chorismate pyruvate lyase (EC 4.1.3.40), no gene assigned.
- GTP + H2O → Cyclic pyranopterin monophosphate + Diphosphate in the cytosol. Cyclic pyranopterin monophosphate synthase (EC 4.1.99.18), encoded by WP_055585042.1 and WP_055589057.1.
- Cyclic pyranopterin monophosphate + Cu2+ + 2 MoaD Protein with thiocarboxylate → 5 H+ + 2 MoaD Protein with carboxylate + Molybdopterin in the cytosol. Molybdopterin synthase, no gene assigned.
- ATP + H+ + MoaD Protein with carboxylate → MoaD Protein with bound AMP + Diphosphate in the cytosol. Molybdopterin synthase sulfurylase, encoded by WP_079063526.1.
- IscS with bound sulfur + MoaD Protein with bound AMP + NADH → AMP + IscS sulfur acceptor protein + MoaD Protein with thiocarboxylate + NAD+ in the cytosol. MoaD sulfuration (nadh, assumed), no gene assigned.
- L-Cysteine + IscS sulfur acceptor protein → L-Alanine + IscS with bound sulfur in the cytosol. ISC Cysteine desulfuration, encoded by WP_055587594.1.
- ATP + H+ + Molybdopterin → Adenylated molybdopterin + Diphosphate in the cytosol. Molybdopterin adenylyltransferase (EC 2.7.7.75), encoded by WP_079063328.1.
- Molybdenum cofactor + Adenylated molybdopterin → AMP + Bis-molybdenum cofactor + Cu2+ in the cytosol. Bis-molybdenum cofactor synthase, encoded by WP_079063329.1.
- Bis-molybdenum cofactor + GTP + H+ → Bis-molybdopterin mono-guanine dinucleotide + Diphosphate in the cytosol. Bis-molybdopterin guanine dinucleotide synthase (single GDP), encoded by WP_055590358.1.
- Bis-molybdopterin mono-guanine dinucleotide + GTP + H+ → Bis-molybdopterin guanine dinucleotide + Diphosphate in the cytosol. Bis-molybdopterin guanine dinucleotide synthase, encoded by WP_055590358.1.
- 2 H+ + Molybdate + Adenylated molybdopterin → AMP + Cu2+ + H2O + Molybdenum cofactor in the cytosol. Molybdenum cofactor synthase, encoded by WP_079063329.1.
- D-Ribulose 5-phosphate → 3,4-dihydroxy-2-butanone 4-phosphate + Formate + H+ in the cytosol. 3,4-Dihydroxy-2-butanone-4-phosphate synthase (EC 4.1.99.12), encoded by WP_079063543.1.
- 4-(1-D-Ribitylamino)-5-aminouracil + 3,4-dihydroxy-2-butanone 4-phosphate → 6,7-Dimethyl-8-(1-D-ribityl)lumazine + 2 H2O + Phosphate in the cytosol. Riboflavin synthase (EC 2.5.1.78), encoded by WP_055590475.1 and WP_055591272.1.
- 2 6,7-Dimethyl-8-(1-D-ribityl)lumazine → 4-(1-D-Ribitylamino)-5-aminouracil + Riboflavin in the cytosol. Riboflavin synthase (EC 2.5.1.9), encoded by WP_055590475.1 and WP_055591272.1.
- ATP + Riboflavin → ADP + FMN + H+ in the cytosol. Riboflavin kinase (EC 2.7.1.26), encoded by WP_055586658.1 or WP_055590244.1.
- ATP + FMN + H+ → FAD + Diphosphate in the cytosol. FMN adenylyltransferase (EC 2.7.7.2), encoded by WP_055590244.1.
- FMN + H+ + NADH → Reduced FMN + NAD+ in the cytosol. FMN reductase (EC 1.5.1.42), encoded by WP_055585809.1 or WP_055587722.1 or WP_055589766.1 or WP_079063108.1.
- FMN + H+ + NADPH → Reduced FMN + NADP+ in the cytosol. FMN reductase (EC 1.5.1.39), encoded by WP_055585809.1 or WP_055587722.1 or WP_055588503.1 or WP_055589766.1.
- D-Erythrose 4-phosphate + H2O + NAD+ ⇌ 4-Phospho-D-erythronate + 2 H+ + NADH in the cytosol. Erythrose 4-phosphate dehydrogenase (EC 1.2.1.72), encoded by WP_055589831.1.
- 4-Phospho-D-erythronate + NAD+ ⇌ H+ + NADH + 2-Oxo-3-hydroxy-4-phosphobutanoate in the cytosol. Erythronate 4-phosphate (4per) dehydrogenase (EC 1.1.1.290), encoded by WP_055589624.1.
- FAD + H+ + NADH → FADH2 + NAD+ in the cytosol. FAD reductase (EC 1.5.1.45), encoded by WP_055586547.1 or WP_055587722.1.
- FADH2 + 2 Fe3+ → FAD + 2 Fe2+ + 2 H+ in the cytosol. Fe(III) reduction, encoded by WP_055587722.1.
- ATP + GDP → AMP + H+ + Guanosine 3',5'-bis(diphosphate) in the cytosol. GDP diphosphokinase (EC 2.7.6.5), no gene assigned.
- H2O + Guanosine 3',5'-bis(diphosphate) → GDP + Diphosphate in the cytosol. Guanosine-3',5'-bis(diphosphate) 3'-diphosphatase (EC 3.1.7.2), encoded by WP_055589986.1 or WP_055590223.1.
- Oxidized glutathione + H+ + NADPH ⇌ 2 Reduced glutathione + NADP+ in the cytosol. Glutathione oxidoreductase (EC 1.8.1.7), encoded by WP_055589289.1.
- GTP + H2O → 2-Amino-4-hydroxy-6-(erythro-1,2,3-trihydroxypropyl)dihydropteridine triphosphate + Formate + H+ in the cytosol. GTP cyclohydrolase I (EC 3.5.4.16), encoded by WP_055588493.1.
- 2-Amino-4-hydroxy-6-(erythro-1,2,3-trihydroxypropyl)dihydropteridine triphosphate + H2O → Dihydroneopterin monophosphate + H+ + Diphosphate in the cytosol. Dihydroneopterin triphosphate pyrophosphatase (EC 3.6.1.67), encoded by WP_055585769.1 or WP_055588867.1 or WP_079062960.1 or WP_079063566.1.
- Dihydroneopterin monophosphate + H2O → Dihydroneopterin + Phosphate in the cytosol. Dihydroneopterin monophosphate dephosphorylase (EC 3.6.1.-), encoded by WP_055585612.1 or WP_055585769.1 or WP_055586252.1 or WP_079063566.1.
- Dihydroneopterin ⇌ 6-hydroxymethyl dihydropterin + Glycolaldehyde in the cytosol. Dihydroneopterin aldolase reversible (EC 4.1.2.25), encoded by WP_055588508.1.
- 6-hydroxymethyl dihydropterin + ATP → 6-hydroxymethyl-dihydropterin pyrophosphate + AMP + H+ in the cytosol. 6-hydroxymethyl-dihydropterin pyrophosphokinase (EC 2.7.6.3), encoded by WP_055588489.1.
- GTP + 3 H2O → 2,5-Diamino-6-(ribosylamino)-4-(3H)-pyrimidinone 5'-phosphate + Formate + 2 H+ + Diphosphate in the cytosol. GTP cyclohydrolase II (25drapp) (EC 3.5.4.25), encoded by WP_079063543.1.
- 2,5-Diamino-6-(ribosylamino)-4-(3H)-pyrimidinone 5'-phosphate + H+ + H2O → 5-Amino-6-(5'-phosphoribosylamino)uracil + Ammonium in the cytosol. Diaminohydroxyphosphoribosylaminopryrimidine deaminase (25drapp) (EC 3.5.4.26), encoded by WP_055590324.1 or WP_055590478.1.
- 5-Amino-6-(5'-phosphoribosylamino)uracil + H+ + NADPH → 5-Amino-6-(5'-phosphoribitylamino)uracil + NADP+ in the cytosol. 5-amino-6-(5-phosphoribosylamino)uracil reductase (EC 1.1.1.193), encoded by WP_055586335.1 or WP_055590324.1 or WP_055590478.1.
- 5-Amino-6-(5'-phosphoribitylamino)uracil + H2O → 4-(1-D-Ribitylamino)-5-aminouracil + Phosphate in the cytosol. Pyrimidine phosphatase (EC 3.1.3.-), no gene assigned.
- ATP + GTP → AMP + Guanosine 3'-diphosphate 5'-triphosphate + H+ in the cytosol. GTP diphosphokinase (EC 2.7.6.5), encoded by WP_055588334.1 or WP_055590223.1.
- Guanosine 3'-diphosphate 5'-triphosphate + H2O → GTP + Diphosphate in the cytosol. Guanosine 3'-diphosphate 5'-triphosphate 3'-diphosphatase (EC 3.1.7.2), encoded by WP_055589986.1.
- 4-Methyl-5-(2-hydroxyethyl)-thiazole + ATP → 4-Methyl-5-(2-phosphoethyl)-thiazole + ADP + H+ in the cytosol. Hydroxyethylthiazole kinase (EC 2.7.1.50), no gene assigned.
- 4-Amino-5-hydroxymethyl-2-methylpyrimidine + ATP → 4-Amino-2-methyl-5-phosphomethylpyrimidine + ADP + H+ in the cytosol. Hydroxymethylpyrimidine kinase (ATP) (EC 2.7.1.49), encoded by WP_055589184.1.
- Chorismate ⇌ Isochorismate in the cytosol. Isochorismate synthase (EC 5.4.4.2), no gene assigned.
- H2O + Isochorismate → 2,3-Dihydro-2,3-dihydroxybenzoate + Pyruvate in the cytosol. Isochorismatase (EC 3.3.2.1), encoded by WP_055587791.1.
- 2,3-Dihydro-2,3-dihydroxybenzoate + NAD+ ⇌ 2,3-Dihydroxybenzoate + H+ + NADH in the cytosol. 2,3-dihydro-2,3-dihydroxybenzoate dehydrogenase (EC 1.3.1.28), encoded by WP_055587591.1 or WP_055587741.1 or WP_055591146.1.
- 2,3-Dihydroxybenzoate + ATP + H+ → (2,3-Dihydroxybenzoyl)adenylate + Diphosphate in the cytosol. 2,3-dihydroxybenzoate adenylate synthase (EC 2.7.7.58), no gene assigned.
- 3 (2,3-Dihydroxybenzoyl)adenylate + 3 L-seryl-AMP → 6 AMP + Enterochelin + 9 H+ in the cytosol. Enterochelin synthase, encoded by WP_055589553.1.
- 3-Methyl-2-oxobutanoate + H2O + 5,10-Methylenetetrahydrofolate → 2-Dehydropantoate + 5,6,7,8-Tetrahydrofolate in the cytosol. 3-methyl-2-oxobutanoate hydroxymethyltransferase (EC 2.1.2.11), encoded by WP_055591282.1.
- 2-Dehydropantoate + H+ + NADPH → NADP+ + (R)-Pantoate in the cytosol. 2-dehydropantoate 2-reductase (EC 1.1.1.169), encoded by WP_055587580.1 or WP_079062694.1.
- H2O + NAD+ → AMP + 2 H+ + NMN in the cytosol. NAD diphosphatase (EC 3.6.1.9), encoded by WP_055587590.1 or WP_079062725.1.
- ATP + H+ + NMN → NAD+ + Diphosphate in the cytosol. Nicotinamide-nucleotide adenylyltransferase (EC 2.7.7.18), encoded by WP_055588059.1.
- ATP + NAD+ → ADP + H+ + NADP+ in the cytosol. NAD kinase (EC 2.7.1.23), encoded by WP_055586874.1 or WP_055591476.1 or WP_055591503.1.
- H2O + NAD+ → ADPribose + H+ + Nicotinamide in the cytosol. NAD nucleosidase (EC 3.5.1.-), no gene assigned.
- H2O + Nicotinamide → Nicotinate + Ammonium in the cytosol. Nicotinamidase (EC 3.5.1.19), encoded by WP_055587151.1 or WP_055589583.1 or WP_055590850.1 or WP_055591214.1.
- ATP + Deamino-NAD+ + Ammonium → AMP + H+ + NAD+ + Diphosphate in the cytosol. NAD synthase (nh3) (EC 6.3.1.5), encoded by WP_079063659.1.
- ATP + N Ribosylnicotinamide C11H15N2O5 → ADP + H+ + NMN in the cytosol. Ribosylnicotinamide kinase (EC 2.7.1.22), encoded by WP_055588059.1 or WP_079063364.1.
- ATP + H+ + L-Serine ⇌ Diphosphate + L-seryl-AMP in the cytosol. (L-seryl)adenylate synthase, encoded by WP_079062952.1.

Genes: WP_055589844.1, WP_079063286.1, WP_055586085.1, WP_055589722.1, WP_079063229.1, WP_055585355.1, WP_055587207.1, WP_055591453.1, WP_079062733.1, WP_055590905.1, WP_055586335.1, WP_055590324.1, WP_055590478.1, WP_079063069.1, WP_079063228.1, WP_055588478.1, WP_079063329.1, WP_055590358.1, WP_055588031.1, WP_055591218.1, WP_055590275.1, WP_055585042.1, WP_055589057.1, WP_055589417.1, WP_079063543.1, WP_055587591.1, WP_055587741.1, WP_055591146.1, WP_055588372.1, WP_055588638.1, WP_055589793.1, WP_055588508.1, WP_055587266.1, WP_055588491.1, WP_055588159.1, WP_055589258.1, WP_055590336.1, WP_079063014.1, WP_055585612.1, WP_055585769.1, WP_055586252.1, WP_079063566.1, WP_055588867.1, WP_079062960.1, WP_055590332.1, WP_055587580.1, WP_079062694.1, WP_055590302.1, WP_055589831.1, WP_055589553.1, WP_055586547.1, WP_055587722.1, WP_055585903.1, WP_055590244.1, WP_055585809.1, WP_055589766.1, WP_079063108.1, WP_055588503.1, WP_055589804.1, WP_079062911.1, WP_055589986.1, WP_055589814.1, WP_055587372.1, WP_055588166.1, WP_055589289.1, WP_055588493.1, WP_055588334.1, WP_055590223.1, WP_055587982.1, WP_055589822.1, WP_055589184.1, WP_055588489.1, WP_055590753.1, WP_055587791.1, WP_055587594.1, WP_055588150.1, WP_055590385.1, WP_055588161.1, WP_055587289.1, WP_079063002.1, WP_055591282.1, WP_079063328.1, WP_079063526.1, WP_055587590.1, WP_079062725.1, WP_055586874.1, WP_055591476.1, WP_055591503.1, WP_079063659.1, WP_055588059.1, WP_055587151.1, WP_055589583.1, WP_055590850.1, WP_055591214.1, WP_055588507.1, WP_055588281.1, WP_055588289.1, WP_055590552.1, WP_063796010.1, WP_063796176.1, WP_055588719.1, WP_055589624.1, WP_055587186.1, WP_055588477.1, WP_055589812.1, WP_055591085.1, WP_055589272.1, WP_079062830.1, WP_055587808.1, WP_055589178.1, WP_055590984.1, WP_055591116.1, WP_055586658.1, WP_055590475.1, WP_055591272.1, WP_079063364.1, WP_079062952.1, WP_055588342.1, WP_055590328.1, WP_055589253.1, WP_055589254.1, WP_055585573.1, WP_055589257.1, WP_055589813.1

Subsystem: Cofactor and Prosthetic Group Biosynthesis